Dimethylallyl diphosphate biosynthesis in Simkania negevensis Z

Class: Isoprenoid biosynthesis. Proteins placed by automatic annotation (unreviewed entries).

Sub-pathway: dimethylallyl diphosphate from (2E)-4-hydroxy-3-methylbutenyl diphosphate
Step 1 of 1: 4-hydroxy-3-methylbut-2-enyl diphosphate reductase (EC 1.17.7.4). Genes: ispH (SNE_A11560, F8L8B0)
  dimethylallyl diphosphate + 2 oxidized [2Fe-2S]-[ferredoxin] + H2O = (2E)-4-hydroxy-3-methylbut-2-enyl diphosphate + 2 reduced [2Fe-2S]-[ferredoxin] + 2 H(+) [RHEA:24825]
  isopentenyl diphosphate + 2 oxidized [2Fe-2S]-[ferredoxin] + H2O = (2E)-4-hydroxy-3-methylbut-2-enyl diphosphate + 2 reduced [2Fe-2S]-[ferredoxin] + 2 H(+) [RHEA:24488]
